EMBL GEMs Nocardia niwae NBRC 108934 DSM 45340: Oxidative Phosphorylation
Organism: Nocardia niwae NBRC 108934 DSM 45340
21 reactions and 41 genes.
The model file names no subsystems; reactions are grouped by the subsystem or pathway that their identifiers have in BiGG, VMH, KEGG or MetaCyc, so a group may be only a fragment of its pathway.

reaction | equation | compartment | EC | gene rule | PMID
Calcium transport via ABC system | ATP [cytosol] + H2O [cytosol] + Calcium [extracellular space] => ADP [cytosol] + Calcium [cytosol] + H+ [cytosol] + Phosphate [cytosol] | several | 3.6.3.8 | - | -
Cytochrome oxidase bd (ubiquinol-8: 2 protons) | 2 H+ [cytosol] + 0.5 O2 [cytosol] + Ubiquinol-8 [cytosol] => H2O [cytosol] + Ubiquinone-8 [cytosol] + 2 H+ [extracellular space] | several | - | WP_063023283.1 and WP_063023286.1 and WP_063023288.1 and WP_084489344.1 | -
Formate dehydrogenase (quinone-8: 2 protons) | Formate [cytosol] + 3 H+ [cytosol] + Ubiquinone-8 [cytosol] => CO2 [cytosol] + Ubiquinol-8 [cytosol] + 2 H+ [extracellular space] | several | 1.2.2.1 | WP_063020574.1 | -
Glucose dehydrogenase (ubiquinone-8 as acceptor) (periplasm) | Ubiquinone-8 [cytosol] + D-Glucose [periplasm] + H2O [periplasm] => Ubiquinol-8 [cytosol] + D-Gluconate [periplasm] + H+ [periplasm] | several | - | WP_084488817.1 | -
L-Lactate dehydrogenase (ubiquinone) | L-Lactate + Ubiquinone-8 => Pyruvate + Ubiquinol-8 | cytosol | 1.1.2.3 | WP_063018410.1 or WP_063019074.1 or (WP_063021875.1 and WP_063021876.1 and WP_063021877.1) | -
Pyruvate oxidase | H2O + Pyruvate + Ubiquinone-8 => Acetate + CO2 + Ubiquinol-8 | cytosol | - | WP_063020548.1 | -
NADH dehydrogenase (ubiquinone-8 ) | H+ + NADH + Ubiquinone-8 => NAD+ + Ubiquinol-8 | cytosol | - | WP_063017908.1 or WP_063019664.1 or WP_063022502.1 | -
NADH dehydrogenase (demethylmenaquinone-8 & 0 protons) | 2-Demethylmenaquinone 8 + H+ + NADH => 2-Demethylmenaquinol 8 + NAD+ | cytosol | - | WP_063019664.1 or WP_063022502.1 | -
NADPH Quinone Reductase (Ubiquinone-8) | H+ + NADPH + Ubiquinone-8 => NADP+ + Ubiquinol-8 | cytosol | - | WP_063016436.1 or WP_063017784.1 or WP_063019934.1 | -
NADPH Quinone Reductase (2-Demethylmenaquinone-8) | 2-Demethylmenaquinone 8 + H+ + NADPH => 2-Demethylmenaquinol 8 + NADP+ | cytosol | - | WP_063019934.1 | -
NAD transhydrogenase | NAD+ + NADPH => NADH + NADP+ | cytosol | 1.6.1.3 | WP_063020987.1 or (WP_063023007.1 and WP_063023009.1 and WP_063023118.1) | -
Nitrate reductase (Ubiquinol-8) | 2 H+ [cytosol] + Nitrate [cytosol] + Ubiquinol-8 [cytosol] => H2O [cytosol] + Nitrite [cytosol] + Ubiquinone-8 [cytosol] + 2 H+ [extracellular space] | several | - | WP_063024326.1 and WP_063024328.1 and WP_063024330.1 and WP_063024332.1 | -
Nitrite Reductase (NADH) | 5 H+ + 3 NADH + Nitrite => 2 H2O + 3 NAD+ + Ammonium | cytosol | 1.7.1.4 | WP_063022584.1 and WP_063024273.1 and WP_063024275.1 | -
QRr | H+ + NADPH + Ubiquinone => NADP+ + Ubiquinol | cytosol | - | WP_063019425.1 | -
Thioredoxin reductase (NADPH) | H+ + NADPH + Oxidized thioredoxin => NADP+ + Reduced thioredoxin | cytosol | 1.8.1.9 | WP_063016995.1 or WP_063022625.1 or WP_063025123.1 or WP_063025125.1 | -
CYO1a | 2 H+ [cytosol] + 2 Ferricytochrome c [cytosol] + Ubiquinol [cytosol] => 2 H+ [extracellular space] + 2 Ferrocytochrome c C42H53FeN8O6S2 [cytosol] + Ubiquinone [cytosol] | several | - | WP_063018981.1 and WP_063020468.1 and WP_084488754.1 | -
CYO1b | 0.5 O2 + 2 Ferrocytochrome c C42H53FeN8O6S2 => H2O + 2 Ferricytochrome c | cytosol | - | WP_063020255.1 and WP_063020470.1 and WP_084488472.1 and WP_084488664.1 | -
L-Lactate dehydrogenase (menaquinone) | L-Lactate + Menaquinone 8 => Menaquinol 8 + Pyruvate | cytosol | 1.1.2.3 | WP_063018410.1 or WP_063019074.1 or (WP_063021875.1 and WP_063021876.1 and WP_063021877.1) | -
Nitrate reductase (Menaquinol-8) | 2 H+ [cytosol] + Menaquinol 8 [cytosol] + Nitrate [cytosol] => H2O [cytosol] + Menaquinone 8 [cytosol] + Nitrite [cytosol] + 2 H+ [extracellular space] | several | - | WP_063024326.1 and WP_063024328.1 and WP_063024330.1 and WP_063024332.1 | -
NADH dehydrogenase (menaquinone-8 & 0 protons) | H+ + Menaquinone 8 + NADH => Menaquinol 8 + NAD+ | cytosol | - | WP_063019664.1 or WP_063022502.1 | -
NADPH Quinone Reductase (Menaquinone-8) | H+ + Menaquinone 8 + NADPH => Menaquinol 8 + NADP+ | cytosol | - | WP_063019934.1 | -

Genes: WP_063018981.1, WP_063020468.1, WP_084488754.1, WP_063020255.1, WP_063020470.1, WP_084488472.1, WP_084488664.1, WP_063023283.1, WP_063023286.1, WP_063023288.1, WP_084489344.1, WP_063020574.1, WP_084488817.1, WP_063018410.1, WP_063019074.1, WP_063021875.1, WP_063021876.1, WP_063021877.1, WP_063019664.1, WP_063022502.1, WP_063017908.1, WP_063016436.1, WP_063017784.1, WP_063019934.1, WP_063020987.1, WP_063023007.1, WP_063023009.1, WP_063023118.1, WP_063024326.1, WP_063024328.1, WP_063024330.1, WP_063024332.1, WP_063022584.1, WP_063024273.1, WP_063024275.1, WP_063020548.1, WP_063019425.1, WP_063016995.1, WP_063022625.1, WP_063025123.1, WP_063025125.1